A KEGG organism pathway
Organism: Aquincola tertiaricarbonis (Prokaryotes > Bacteria > Betaproteobacteria > Aquincola)
Derived from the reference map by orthology, which does not show that the pathway is active here.

Reaction sequence 1:
(1) 5-Phospho-alpha-D-ribose 1-diphosphate + L-Glutamine => 5-Phosphoribosylamine. 5-Phosphoribosylamine + Diphosphate + L-Glutamate <=> L-Glutamine + 5-Phospho-alpha-D-ribose 1-diphosphate + H2O (R01072, EC 2.4.2.14). Catalysed by amidophosphoribosyltransferase: purF (MW290_18555).
(2) 5-Phosphoribosylamine => 5'-Phosphoribosylglycinamide. ATP + 5-Phosphoribosylamine + Glycine <=> ADP + Orthophosphate + 5'-Phosphoribosylglycinamide (R04144, EC 6.3.4.13). Catalysed by phosphoribosylamine---glycine ligase: purD (MW290_18220).
(3) 5'-Phosphoribosylglycinamide => 5'-Phosphoribosyl-N-formylglycinamide. 10-Formyltetrahydrofolate + 5'-Phosphoribosylglycinamide <=> Tetrahydrofolate + 5'-Phosphoribosyl-N-formylglycinamide (R04325, EC 2.1.2.2). Catalysed by phosphoribosylglycinamide formyltransferase 1: purN (MW290_06025). Alternatively: Formate + ATP + 5'-Phosphoribosylglycinamide <=> ADP + Orthophosphate + 5'-Phosphoribosyl-N-formylglycinamide (R06974, EC 6.3.1.21). Catalysed by phosphoribosylglycinamide formyltransferase 2: purT (MW290_16055).
(4) 5'-Phosphoribosyl-N-formylglycinamide => 2-(Formamido)-N1-(5'-phosphoribosyl)acetamidine. ATP + 5'-Phosphoribosyl-N-formylglycinamide + L-Glutamine + H2O <=> ADP + Orthophosphate + 2-(Formamido)-N1-(5'-phosphoribosyl)acetamidine + L-Glutamate (R04463, EC 6.3.5.3). Catalysed by phosphoribosylformylglycinamidine synthase: purL (MW290_19625).
(5) 2-(Formamido)-N1-(5'-phosphoribosyl)acetamidine => Aminoimidazole ribotide. ATP + 2-(Formamido)-N1-(5'-phosphoribosyl)acetamidine <=> ADP + Orthophosphate + Aminoimidazole ribotide (R04208, EC 6.3.3.1). Catalysed by phosphoribosylformylglycinamidine cyclo-ligase: MW290_25025.
(6) Aminoimidazole ribotide => 5-Carboxyamino-1-(5-phospho-D-ribosyl)imidazole. ATP + Aminoimidazole ribotide + HCO3- <=> ADP + Orthophosphate + 5-Carboxyamino-1-(5-phospho-D-ribosyl)imidazole (R07404, EC 6.3.4.18). Catalysed by 5-(carboxyamino)imidazole ribonucleotide synthase: MW290_30280.
(7) 5-Carboxyamino-1-(5-phospho-D-ribosyl)imidazole <=> 1-(5-Phospho-D-ribosyl)-5-amino-4-imidazolecarboxylate (R07405, EC 5.4.99.18). Catalysed by 5-(carboxyamino)imidazole ribonucleotide mutase: purE (MW290_30285).
(8) 1-(5-Phospho-D-ribosyl)-5-amino-4-imidazolecarboxylate <=> 1-(5'-Phosphoribosyl)-5-amino-4-(N-succinocarboxamide)-imidazole. ATP + 1-(5-Phospho-D-ribosyl)-5-amino-4-imidazolecarboxylate + L-Aspartate <=> ADP + Orthophosphate + 1-(5'-Phosphoribosyl)-5-amino-4-(N-succinocarboxamide)-imidazole (R04591, EC 6.3.2.6). Catalysed by phosphoribosylaminoimidazole-succinocarboxamide synthase: MW290_30300.
(9) 1-(5'-Phosphoribosyl)-5-amino-4-(N-succinocarboxamide)-imidazole <=> 1-(5'-Phosphoribosyl)-5-amino-4-imidazolecarboxamide. 1-(5'-Phosphoribosyl)-5-amino-4-(N-succinocarboxamide)-imidazole <=> Fumarate + 1-(5'-Phosphoribosyl)-5-amino-4-imidazolecarboxamide (R04559, EC 4.3.2.2). Catalysed by adenylosuccinate lyase: purB (MW290_15470).
(10) 1-(5'-Phosphoribosyl)-5-amino-4-imidazolecarboxamide => 1-(5'-Phosphoribosyl)-5-formamido-4-imidazolecarboxamide. 10-Formyltetrahydrofolate + 1-(5'-Phosphoribosyl)-5-amino-4-imidazolecarboxamide <=> Tetrahydrofolate + 1-(5'-Phosphoribosyl)-5-formamido-4-imidazolecarboxamide (R04560, EC 2.1.2.3). Catalysed by phosphoribosylaminoimidazolecarboxamide formyltransferase / IMP cyclohydrolase: purH (MW290_28835).
(11) 1-(5'-Phosphoribosyl)-5-formamido-4-imidazolecarboxamide <=> IMP. IMP + H2O <=> 1-(5'-Phosphoribosyl)-5-formamido-4-imidazolecarboxamide (R01127, EC 3.5.4.10). Catalysed by phosphoribosylaminoimidazolecarboxamide formyltransferase / IMP cyclohydrolase: purH.

Reaction sequence 2 (genes listed for only part of it):
(1) AMP => IMP. Reaction R00181. No gene is listed for this step.
(2) IMP => Inosine. IMP + H2O <=> Inosine + Orthophosphate (R01126, EC 3.1.3.5). Catalysed by 5'-nucleotidase: MW290_03015, MW290_16645; 5'/3'-nucleotidase: surE (MW290_25175); 5'-nucleotidase / UDP-sugar diphosphatase: MW290_31085.
(3) From the substrate of step 1: AMP => Adenosine. AMP + H2O <=> Adenosine + Orthophosphate (R00183, EC 3.1.3.5). Catalysed by 5'-nucleotidase: MW290_03015, MW290_16645; 5'/3'-nucleotidase: surE; 5'-nucleotidase / UDP-sugar diphosphatase: MW290_31085.
(4) Adenosine => Inosine. Adenosine + H2O <=> Inosine + Ammonia (R01560, EC 3.5.4.4). Catalysed by purine-nucleoside/S-methyl-5'-thioadenosine phosphorylase / adenosine deaminase: pgeF (MW290_19580).
(5) Inosine <=> Hypoxanthine. Inosine + Orthophosphate <=> Hypoxanthine + alpha-D-Ribose 1-phosphate (R01863, EC 2.4.2.1). Catalysed by purine-nucleoside/S-methyl-5'-thioadenosine phosphorylase / adenosine deaminase: pgeF.
(6) Hypoxanthine => Xanthine. Hypoxanthine + NAD+ + H2O <=> Xanthine + NADH + H+ (R01768, EC 1.17.1.4). Catalysed by xanthine dehydrogenase YagR molybdenum-binding subunit: MW290_10580, MW290_13815; xanthine dehydrogenase YagS FAD-binding subunit: MW290_10585, MW290_13810; xanthine dehydrogenase small subunit: xdhA (MW290_06450); xanthine dehydrogenase large subunit: xdhB (MW290_06455); xanthine dehydrogenase YagT iron-sulfur-binding subunit: MW290_10590, paoA (MW290_13805).
(7) Xanthine => Urate. Xanthine + NAD+ + H2O <=> Urate + NADH + H+ (R02103, EC 1.17.1.4). Catalysed by xanthine dehydrogenase YagR molybdenum-binding subunit: MW290_10580, MW290_13815; xanthine dehydrogenase YagS FAD-binding subunit: MW290_10585, MW290_13810; xanthine dehydrogenase small subunit: xdhA; xanthine dehydrogenase large subunit: xdhB; xanthine dehydrogenase YagT iron-sulfur-binding subunit: MW290_10590, paoA.

Reaction sequence 3:
(1) IMP => Xanthosine 5'-phosphate. IMP + NAD+ + H2O <=> Xanthosine 5'-phosphate + NADH + H+ (R01130, EC 1.1.1.205). Catalysed by IMP dehydrogenase: guaB (MW290_23635).
(2) Xanthosine 5'-phosphate => GMP. ATP + Xanthosine 5'-phosphate + Ammonia <=> AMP + Diphosphate + GMP (R01230, EC 6.3.5.2). Catalysed by GMP synthase (glutamine-hydrolysing): guaA (MW290_23625). Alternatively: ATP + Xanthosine 5'-phosphate + L-Glutamine + H2O <=> AMP + Diphosphate + GMP + L-Glutamate (R01231, EC 6.3.5.2). Catalysed by GMP synthase (glutamine-hydrolysing): guaA.
(3) GMP <=> GDP. ATP + GMP <=> ADP + GDP (R00332, EC 2.7.4.8). Catalysed by guanylate kinase: gmk (MW290_26740).
(4) GDP <=> GTP. ATP + GDP <=> ADP + GTP (R00330, EC 2.7.4.6). Catalysed by nucleoside-diphosphate kinase: ndk (MW290_24305).

Reaction sequence 4:
(1) IMP => N6-(1,2-Dicarboxyethyl)-AMP. GTP + IMP + L-Aspartate <=> GDP + Orthophosphate + N6-(1,2-Dicarboxyethyl)-AMP (R01135, EC 6.3.4.4). Catalysed by adenylosuccinate synthase: MW290_24235.
(2) N6-(1,2-Dicarboxyethyl)-AMP => AMP. N6-(1,2-Dicarboxyethyl)-AMP <=> Fumarate + AMP (R01083, EC 4.3.2.2). Catalysed by adenylosuccinate lyase: purB.
(3) AMP <=> ADP. ATP + AMP <=> 2 ADP (R00127, EC 2.7.4.3). Catalysed by adenylate kinase: adk (MW290_23110).
(4) ADP <=> ATP. ATP + NDP <=> ADP + Nucleoside triphosphate (R00331, EC 2.7.4.6). Catalysed by nucleoside-diphosphate kinase: ndk.

Reaction sequence 5:
(1) ADP => dADP. dADP + Thioredoxin disulfide + H2O <=> Thioredoxin + ADP (R02017, EC 1.17.4.1). Catalysed by ribonucleoside-diphosphate reductase alpha chain: MW290_27810; ribonucleoside-diphosphate reductase beta chain: MW290_27805.
(2) dADP <=> dATP. ATP + dADP <=> ADP + dATP (R01137, EC 2.7.4.6). Catalysed by nucleoside-diphosphate kinase: ndk.
(3) New starting compound: GDP => dGDP. dGDP + Thioredoxin disulfide + H2O <=> GDP + Thioredoxin (R02019, EC 1.17.4.1). Catalysed by ribonucleoside-diphosphate reductase alpha chain: MW290_27810; ribonucleoside-diphosphate reductase beta chain: MW290_27805.
(4) dGDP <=> dGTP. ATP + dGDP <=> ADP + dGTP (R01857, EC 2.7.4.6). Catalysed by nucleoside-diphosphate kinase: ndk.
(5) New starting compound: CDP => dCDP. dCDP + Thioredoxin disulfide + H2O <=> Thioredoxin + CDP (R02024, EC 1.17.4.1). Catalysed by ribonucleoside-diphosphate reductase alpha chain: MW290_27810; ribonucleoside-diphosphate reductase beta chain: MW290_27805.
(6) dCDP => dCTP. ATP + dCDP <=> ADP + dCTP (R02326, EC 2.7.4.6). Catalysed by nucleoside-diphosphate kinase: ndk.
(7) New starting compound: UDP => dUDP. dUDP + Thioredoxin disulfide + H2O <=> Thioredoxin + UDP (R02018, EC 1.17.4.1). Catalysed by ribonucleoside-diphosphate reductase alpha chain: MW290_27810; ribonucleoside-diphosphate reductase beta chain: MW290_27805.
(8) dUDP => dUTP. ATP + dUDP <=> ADP + dUTP (R02331, EC 2.7.4.6). Catalysed by nucleoside-diphosphate kinase: ndk.

Reaction sequence 6:
(1) GMP => Guanosine. GMP + H2O <=> Guanosine + Orthophosphate (R01227, EC 3.1.3.5). Catalysed by 5'-nucleotidase: MW290_03015, MW290_16645; 5'/3'-nucleotidase: surE; 5'-nucleotidase / UDP-sugar diphosphatase: MW290_31085.
(2) Guanosine <=> Guanine. Guanosine + Orthophosphate <=> Guanine + alpha-D-Ribose 1-phosphate (R02147, EC 2.4.2.1). Catalysed by purine-nucleoside/S-methyl-5'-thioadenosine phosphorylase / adenosine deaminase: pgeF.
(3) Guanine => Xanthine. Guanine + H2O <=> Xanthine + Ammonia (R01676, EC 3.5.4.3). Catalysed by guanine deaminase: guaD (MW290_06440).
(4) Xanthine => Urate. Reaction R02103 (MW290_10580, MW290_13815, MW290_10585, MW290_13810, xdhA, xdhB, MW290_10590, paoA), as in step 7 of reaction sequence 2.

Reaction sequence 7 (genes listed for only part of it):
(1) Xanthine => Urate. Reaction R02103 (MW290_10580, MW290_13815, MW290_10585, MW290_13810, xdhA, xdhB, MW290_10590, paoA), as in step 7 of reaction sequence 2.
(2) Urate => 5-Hydroxyisourate. Reaction R02106 or R09514. No gene is listed for this step.
(3) 5-Hydroxyisourate => 5-Hydroxy-2-oxo-4-ureido-2,5-dihydro-1H-imidazole-5-carboxylate. 5-Hydroxyisourate + H2O <=> 5-Hydroxy-2-oxo-4-ureido-2,5-dihydro-1H-imidazole-5-carboxylate (R06601, EC 3.5.2.17). Catalysed by 5-hydroxyisourate hydrolase: uraH (MW290_26690).
(4) 5-Hydroxy-2-oxo-4-ureido-2,5-dihydro-1H-imidazole-5-carboxylate => (S)-Allantoin. 5-Hydroxy-2-oxo-4-ureido-2,5-dihydro-1H-imidazole-5-carboxylate <=> (S)-Allantoin + CO2 (R06604, EC 4.1.1.97). Catalysed by 2-oxo-4-hydroxy-4-carboxy-5-ureidoimidazoline decarboxylase: uraD (MW290_22875).
(5) (S)-Allantoin <=> Allantoate. (S)-Allantoin + H2O <=> Allantoate (R02425, EC 3.5.2.5). Catalysed by allantoinase: allB (MW290_21245); allantoinase: puuE (MW290_26700).
(6) Allantoate <=> Urea. Reaction R02422. No gene is listed for this step.

Further reactions:
- D-Ribose 5-phosphate => 5-Phospho-alpha-D-ribose 1-diphosphate. ATP + D-Ribose 5-phosphate <=> AMP + 5-Phospho-alpha-D-ribose 1-diphosphate (R01049, EC 2.7.6.1). Catalysed by ribose-phosphate pyrophosphokinase: MW290_16420.
- AMP => Adenine. AMP + H2O <=> Adenine + D-Ribose 5-phosphate (R00182, EC 3.2.2.4). Catalysed by AMP nucleosidase: MW290_16080.
- Adenine => Hypoxanthine. Adenine + H2O <=> Hypoxanthine + Ammonia (R01244, EC 3.5.4.2). Catalysed by adenine deaminase: MW290_06405, add (MW290_08680).
- dAMP <=> dADP. ATP + dAMP <=> ADP + dADP (R01547, EC 2.7.4.3). Catalysed by adenylate kinase: adk.
- dAMP <=> Deoxyadenosine. dAMP + H2O <=> Deoxyadenosine + Orthophosphate (R02088, EC 3.1.3.5). Catalysed by 5'-nucleotidase: MW290_03015, MW290_16645; 5'/3'-nucleotidase: surE; 5'-nucleotidase / UDP-sugar diphosphatase: MW290_31085.
- Adenosine <=> AMP. ATP + Adenosine <=> ADP + AMP (R00185, EC 2.7.1.20). Catalysed by adenosine kinase: MW290_27795.
- Adenosine <=> Adenine. Adenosine + Orthophosphate <=> Adenine + alpha-D-Ribose 1-phosphate (R01561, EC 2.4.2.1). Catalysed by purine-nucleoside/S-methyl-5'-thioadenosine phosphorylase / adenosine deaminase: pgeF.
- Xanthosine 5'-phosphate => Xanthosine. Xanthosine 5'-phosphate + H2O <=> Xanthosine + Orthophosphate (R02719, EC 3.1.3.5). Catalysed by 5'-nucleotidase: MW290_03015, MW290_16645; 5'/3'-nucleotidase: surE; 5'-nucleotidase / UDP-sugar diphosphatase: MW290_31085.
- (S)-Allantoin <=> (R)(-)-Allantoin (R03925, EC 5.1.99.3). Catalysed by allantoin racemase: MW290_00575, MW290_10825, MW290_29160.
- Urea => HCO3- + Ammonia. Urea + 2 H2O <=> HCO3- + 2 Ammonia (R13420, EC 3.5.1.5). Catalysed by urease subunit alpha: ureC (MW290_27060); urease subunit beta: MW290_27055; urease subunit gamma: ureA (MW290_27045).
- Oxamate => Oxalate + Ammonia. Oxamate + H2O <=> Oxalate + Ammonia (R11617, EC 3.5.1.126). Catalysed by oxamate amidohydrolase: MW290_09605.
- P1,P4-Bis(5'-adenosyl)tetraphosphate => ADP. P1,P4-Bis(5'-adenosyl)tetraphosphate + H2O <=> 2 ADP (R00125, EC 3.6.1.41). Catalysed by bis(5'-nucleosyl)-tetraphosphatase (symmetrical): MW290_20325.
- ATP => 3',5'-Cyclic AMP. ATP <=> 3',5'-Cyclic AMP + Diphosphate (R00089, EC 4.6.1.1). Catalysed by adenylate cyclase: MW290_01375, MW290_15260, MW290_15385, MW290_24020, MW290_29905.
- GMP => IMP. IMP + Ammonia + NADP+ <=> GMP + NADPH + H+ (R01134, EC 1.7.1.7). Catalysed by GMP reductase: MW290_17615.
- dGTP => dGMP. dGTP + H2O <=> dGMP + Diphosphate (R01855, EC 3.6.1.-). Catalysed by XTP/dITP diphosphohydrolase: MW290_06205.
- dGMP <=> Deoxyguanosine. dGMP + H2O <=> Deoxyguanosine + Orthophosphate (R01968, EC 3.1.3.5). Catalysed by 5'-nucleotidase: MW290_03015, MW290_16645; 5'/3'-nucleotidase: surE; 5'-nucleotidase / UDP-sugar diphosphatase: MW290_31085.
- dGMP <=> dGDP. ATP + dGMP <=> ADP + dGDP (R02090, EC 2.7.4.8). Catalysed by guanylate kinase: gmk.
- N6-Succino-2-amino-2'-deoxyadenylate => dZMP. N6-Succino-2-amino-2'-deoxyadenylate <=> dZMP + Fumarate (R12851, EC 4.3.2.2). Catalysed by adenylosuccinate lyase: purB.
- dZMP => dZDP. dZMP + ATP <=> dZDP + ADP (R12852, EC 2.7.4.8). Catalysed by guanylate kinase: gmk.
- dZDP => dZTP. dZDP + ATP <=> dZTP + ADP (R12853, EC 2.7.4.6). Catalysed by nucleoside-diphosphate kinase: ndk.
- dGTP => Deoxyguanosine. dGTP + H2O <=> Deoxyguanosine + Triphosphate (R01856, EC 3.1.5.1). Catalysed by dGTPase: MW290_16840.
- GTP => Guanosine 3'-diphosphate 5'-triphosphate. ATP + GTP <=> AMP + Guanosine 3'-diphosphate 5'-triphosphate (R00429, EC 2.7.6.5). Catalysed by GTP pyrophosphokinase: MW290_23895; GTP diphosphokinase / guanosine-3',5'-bis(diphosphate) 3'-diphosphatase: MW290_26750.
- Guanosine 3'-diphosphate 5'-triphosphate <=> Guanosine 3',5'-bis(diphosphate). Guanosine 3'-diphosphate 5'-triphosphate + H2O <=> Guanosine 3',5'-bis(diphosphate) + Orthophosphate (R03409, EC 3.6.1.11, 3.6.1.40). Catalysed by exopolyphosphatase / guanosine-5'-triphosphate,3'-diphosphate pyrophosphatase: ppx (MW290_17715).
- Guanosine 3',5'-bis(diphosphate) <=> GDP. Guanosine 3',5'-bis(diphosphate) + H2O <=> GDP + Diphosphate (R00336, EC 3.1.7.2). Catalysed by GTP diphosphokinase / guanosine-3',5'-bis(diphosphate) 3'-diphosphatase: MW290_26750.
- GTP => 3',5'-Cyclic GMP. GTP <=> 3',5'-Cyclic GMP + Diphosphate (R00434, EC 4.6.1.1). Catalysed by adenylate cyclase: MW290_01375, MW290_15260, MW290_15385, MW290_24020, MW290_29905.
- IDP <=> ITP. ATP + IDP <=> ADP + ITP (R00722, EC 2.7.4.6). Catalysed by nucleoside-diphosphate kinase: ndk.
- ITP => IMP. ITP + H2O <=> IMP + Diphosphate (R00720, EC 3.6.1.66). Catalysed by XTP/dITP diphosphohydrolase: MW290_06205.
- ADP-ribose => D-Ribose 5-phosphate. ADP-ribose + H2O <=> AMP + D-Ribose 5-phosphate (R01054, EC 3.6.1.13, 3.6.1.-). Catalysed by ADP-ribose diphosphatase: MW290_09930.
- alpha-D-Ribose 1-phosphate <=> D-Ribose 5-phosphate (R01057, EC 5.4.2.2). Catalysed by phosphoglucomutase: MW290_26990.
- XTP => Xanthosine 5'-phosphate. XTP + H2O <=> Xanthosine 5'-phosphate + Diphosphate (R02720, EC 3.6.1.66). Catalysed by XTP/dITP diphosphohydrolase: MW290_06205.
- dIDP <=> dITP. ATP + dIDP <=> ADP + dITP (R03530, EC 2.7.4.6). Catalysed by nucleoside-diphosphate kinase: ndk.
- dITP => 2'-Deoxyinosine 5'-phosphate. dITP + H2O <=> 2'-Deoxyinosine 5'-phosphate + Diphosphate (R03531, EC 3.6.1.66). Catalysed by XTP/dITP diphosphohydrolase: MW290_06205.
- 3'-AMP => Adenosine. 3'-AMP + H2O <=> Adenosine + Orthophosphate (R01562, EC 3.1.3.6). Catalysed by 5'/3'-nucleotidase: surE.
- Guanosine 3'-phosphate => Guanosine. Guanosine 3'-phosphate + H2O <=> Guanosine + Orthophosphate (R02148, EC 3.1.3.6). Catalysed by 5'/3'-nucleotidase: surE.
- Sulfate => Adenylyl sulfate. ATP + Sulfate <=> Diphosphate + Adenylyl sulfate (R00529, EC 2.7.7.4). Catalysed by sulfate adenylyltransferase subunit 1: MW290_19385; sulfate adenylyltransferase subunit 2: cysD (MW290_19390).

This pathway is Purine metabolism - Aquincola tertiaricarbonis.
KEGG pathway ater00230
Class: Metabolism > Nucleotide metabolism

Modules complete in this genome:
- De novo purine biosynthesis, PRPP + glutamine => IMP (M00048)
- Adenine ribonucleotide biosynthesis, IMP => ADP,ATP (M00049)
- Guanine ribonucleotide biosynthesis, IMP => GDP,GTP (M00050)
- Deoxyribonucleotide biosynthesis, ADP/GDP/CDP/UDP => dATP/dGTP/dCTP/dUTP (M00053)
- PRPP biosynthesis, ribose-5P => PRPP (M00005)
- Guanine ribonucleotide degradation, GMP => Urate (M00959)
- Adenine ribonucleotide degradation, AMP => Urate (M00958)
